EMBL GEMs Idiomarina planktonica CGMCC 1 12458: Inorganic Ion Transport and Metabolism
Organism: Idiomarina planktonica CGMCC 1 12458
27 reactions and 17 genes.
The model file names no subsystems; reactions are grouped by the subsystem or pathway that their identifiers have in BiGG, VMH, KEGG or MetaCyc, so a group may be only a fragment of its pathway.

- Calcium [cytosol] + Sodium [periplasm] <=> Sodium [cytosol] + Calcium [periplasm]. Calcium / sodium antiporter (1:1), encoded by WP_086433925.1.
- Cadmium [periplasm] => Cadmium [cytosol]. Cadmium (+2) transport in via permease (no H+), encoded by WP_086434819.1.
- H+ [cytosol] + 2 Chloride [periplasm] => 2 Chloride [cytosol] + H+ [periplasm]. Chloride transport out via proton antiport (2:1) (periplasm), no gene assigned.
- Co2+ [periplasm] => Co2+ [cytosol]. Cobalt transport in via permease (no H+), encoded by WP_086434819.1.
- Cu2+ [periplasm] => Cu2+ [cytosol]. Copper transport in via permease (no H+), encoded by WP_086434819.1.
- H+ [periplasm] + 2-3-dihydroxybenzoylserine trimer-Fe-III [extracellular space] => H+ [cytosol] + 2-3-dihydroxybenzoylserine trimer-Fe-III [periplasm]. 23dhbsz3  Fe III import, no gene assigned.
- ATP [cytosol] + H2O [cytosol] + 2-3-dihydroxybenzoylserine trimer-Fe-III [periplasm] => ADP [cytosol] + H+ [cytosol] + Phosphate [cytosol] + 2-3-dihydroxybenzoylserine trimer-Fe-III [cytosol]. 23dhbsz3 Fe III transport via ABC system periplasm, no gene assigned.
- Reduced riboflavin + 2 2-3-dihydroxybenzoylserine trimer-Fe-III => 2 Fe2+ + 2 H+ + Riboflavin + 2 2-3-dihydroxybenzoylserine trimer in the cytosol. Fe3dhbzs3 Fe III reduction and offloading, no gene assigned.
- H2O + 2-3-dihydroxybenzoylserine trimer => 2,3-dihydroxybenzoylserine + 2-3-dihydroxybenzoylserine dimer in the cytosol. 23DHBS polymer hydrolase, no gene assigned.
- H2O + 2-3-dihydroxybenzoylserine dimer => 2 2,3-dihydroxybenzoylserine in the cytosol. 23DHBS polymer hydrolase, no gene assigned.
- Reduced FMN + Methanesulfonate + O2 => Formaldehyde + FMN + H+ + H2O + Sulfite in the cytosol. FMNH2-dependent monooxygenase (methanesulfonate) (EC 1.14.14.5), no gene assigned.
- ATP [cytosol] + H2O [cytosol] + Fe2+ [periplasm] => ADP [cytosol] + Fe2+ [cytosol] + H+ [cytosol] + Phosphate [cytosol]. Iron (II) transport via ABC system (periplasm), encoded by WP_086433422.1 or WP_086433540.1 or WP_086433684.1.
- Fe2+ [periplasm] => Fe2+ [cytosol]. Iron (+2) transport in via permease (no H+), encoded by WP_086434819.1.
- ATP [cytosol] + H2O [cytosol] + Fe-enterobactin [periplasm] => ADP [cytosol] + Fe-enterobactin [cytosol] + H+ [cytosol] + Phosphate [cytosol]. Fe-enterobactin transport via ABC system (periplasm) (EC 3.6.3.34), no gene assigned.
- 2 Fe-enterobactin + Reduced riboflavin => 2 Enterochelin + 2 Fe2+ + 2 H+ + Riboflavin in the cytosol. Fe-enterobactin reduction (Fe(III)-unloading), no gene assigned.
- Enterochelin [periplasm] + H+ [periplasm] => H+ [cytosol] + Enterochelin [extracellular space]. Enterochelin transport (secretion periplasm), encoded by WP_086435538.1.
- ATP [cytosol] + H2O [cytosol] + Magnesium [periplasm] => ADP [cytosol] + H+ [cytosol] + Magnesium [cytosol] + Phosphate [cytosol]. Magnesium (Mg+2) ABC transporter (ubtake, periplasm) (EC 3.6.3.2), encoded by WP_086433599.1 or WP_086434992.1.
- Mn2+ [periplasm] => Mn2+ [cytosol]. Manganese transport in via permease (no H+), encoded by WP_086434819.1.
- Sodium [cytosol] + H+ [periplasm] => H+ [cytosol] + Sodium [periplasm]. Sodium transport out via proton antiport (cytoplasm to periplasm), encoded by WP_086434255.1 or WP_086434607.1.
- Ammonium [periplasm] <=> Ammonium [cytosol]. Ammonia reversible transport (periplasm), spontaneous (no gene).
- Nitrite [cytosol] + Nitrate [periplasm] => Nitrate [cytosol] + Nitrite [periplasm]. Nitrate transport in via nitrite antiport (periplasm), no gene assigned.
- ATP [cytosol] + H2O [cytosol] + Phosphate [periplasm] => ADP [cytosol] + H+ [cytosol] + 2 Phosphate [cytosol]. Phosphate transport via ABC system (uptake, periplasm) (EC 3.6.3.27), encoded by WP_086435352.1 and WP_086435353.1 and WP_086435354.1 and WP_086435355.1.
- H+ [periplasm] + Sulfate [periplasm] => H+ [cytosol] + Sulfate [cytosol]. Sulfate transport in via proton symport (periplasm to cytoplasm), no gene assigned.
- ATP [cytosol] + H2O [cytosol] + Thiosulfate [periplasm] => ADP [cytosol] + H+ [cytosol] + Phosphate [cytosol] + Thiosulfate [cytosol]. Thiosulfate transport via ABC system (periplasm) (EC 3.6.3.25), no gene assigned.
- Zinc [periplasm] => Zinc [cytosol]. Zinc transport in via permease (no H+), encoded by WP_086434819.1.
- H+ [periplasm] + Potassium [periplasm] => H+ [cytosol] + Potassium [cytosol]. Potassium transport in via proton symport (periplasm), encoded by WP_086433299.1 or (WP_086433298.1 and WP_086433299.1) or (WP_086433299.1 and WP_086434204.1) or (WP_086433298.1 and WP_086433299.1 and WP_086434204.1).
- Potassium [cytosol] + H+ [periplasm] => H+ [cytosol] + Potassium [periplasm]. Potassium transport out via proton antiport (periplasm), encoded by WP_086434607.1.